# Protein export - Hyla sarda (Sardinian treefrog)
KEGG pathway hsq03060
Organism: Hyla sarda (Sardinian treefrog) (Eukaryotes > Animals > Amphibians > Anura)
Derived from the reference map by orthology, which does not show that the pathway is active here.
Only part of this genome's gene assignments is listed here.
Class: Genetic Information Processing > Folding, sorting and degradation

Genes
- GET3 (130367703): arsenite/tail-anchored protein-transporting ATPase [K01551; EC 7.3.2.7, 7.3.-.-]
- SRP14 (130294875): signal recognition particle subunit SRP14 [K03104]
- SRP19 (130288840): signal recognition particle subunit SRP19 [K03105]
- SRP72 (130271424): signal recognition particle subunit SRP72 [K03108]
- SRP9 (130363098): signal recognition particle subunit SRP9 [K03109]
- SEC61G (130273547): protein transport protein SEC61 subunit gamma and related proteins [K07342]
- SEC61B (130273416): protein transport protein SEC61 subunit beta [K09481]
- HSPA5 (130291845): endoplasmic reticulum chaperone BiP [K09490; EC 5.6.1.10]
- SEC63 (130362174): translocation protein SEC63 [K09540]
- IMMP1L (130276782): mitochondrial inner membrane protease subunit 1 [K09647; EC 3.4.21.-]
- SEC61A1 (130276040): protein transport protein SEC61 subunit alpha [K10956]
- SEC62 (130361751): translocation protein SEC62 [K12275]
- SPCS3 (130357862): signal peptidase complex subunit 3 [K12948; EC 3.4.-.-]
- SRPRA (130294349): signal recognition particle receptor subunit alpha [K13431]
- GET4 (130284369): Golgi to ER traffic protein 4 [K23387]
- 130291401: ubiquitin-like protein 4 [K23388]
- BAG6 (130291743): large proline-rich protein BAG6 [K23390]
- TMEM208 (130276237): SRP-independent targeting protein 2 [K27164]
